Organism: Aeromicrobium choanae. Proteins placed by automatic annotation (unreviewed entries).

Member: glutathione gamma-glutamate hydrolase (EC 3.4.19.13); gamma-glutamyltransferase (EC 2.3.2.2). Genes: SAMN06295964_0687 (A0A1T4YSM7)
  an S-substituted glutathione + H2O = an S-substituted L-cysteinylglycine + L-glutamate [RHEA:59468]
  glutathione + H2O = L-cysteinylglycine + L-glutamate [RHEA:28807]
  an N-terminal (5-L-glutamyl)-[peptide] + an alpha-amino acid = 5-L-glutamyl amino acid + an N-terminal L-alpha-aminoacyl-[peptide] [RHEA:23904]

Pathway: glutathione metabolism (sulfur metabolism) in Aeromicrobium choanae.
